A KEGG organism pathway
Organism: Paraneptunicella aestuarii (Prokaryotes > Bacteria > other Gammaproteobacteria > Paraneptunicella)
Derived from the reference map by orthology, which does not show that the pathway is active here.

Genes:
  fliE (KIH87_12825): flagellar hook-basal body complex protein FliE [K02408]
  fliE (KIH87_15970): flagellar hook-basal body complex protein FliE [K02408]
  fliF (KIH87_12820): flagellar M-ring protein FliF [K02409]
  fliF (KIH87_15965): flagellar M-ring protein FliF [K02409]
  fliG (KIH87_15960): flagellar motor switch protein FliG [K02410]
  KIH87_12810: hypothetical protein [K02411]
  fliH (KIH87_15955): flagellar assembly protein FliH [K02411]
  KIH87_12805: FliI/YscN family ATPase [K02412; EC 7.4.2.8]
  fliI (KIH87_15950): flagellar protein export ATPase FliI [K02412; EC 7.4.2.8]
  fliJ (KIH87_15945): flagellar export protein FliJ [K02413]
  KIH87_15940: flagellar hook-length control protein FliK [K02414]
  fliL (KIH87_00335): flagellar basal body-associated protein FliL [K02415]
  fliL (KIH87_15935): flagellar basal body-associated protein FliL [K02415]
  fliM (KIH87_15930): flagellar motor switch protein FliM [K02416]
  KIH87_12775: FliM/FliN family flagellar motor switch protein [K02417]
  fliN (KIH87_15925): flagellar motor switch protein FliN [K02417]
  fliO (KIH87_15920): flagellar biosynthetic protein FliO [K02418]
  fliP (KIH87_12765): flagellar type III secretion system pore protein FliP [K02419]
  fliP (KIH87_15915): flagellar type III secretion system pore protein FliP [K02419]
  KIH87_12880: flagellar biosynthetic protein FliQ [K02420]
  fliQ (KIH87_15910): flagellar biosynthesis protein FliQ [K02420]
  KIH87_12875: flagellar biosynthetic protein FliR [K02421]
  fliR (KIH87_15905): flagellar type III secretion system protein FliR [K02421]
  KIH87_12865: FHIPEP family type III secretion protein [K02400]
  flhA (KIH87_15895): flagellar biosynthesis protein FlhA [K02400]
  KIH87_12870: EscU/YscU/HrcU family type III secretion system export apparatus switch protein [K02401]
  flhB (KIH87_15900): flagellar biosynthesis protein FlhB [K02401]
  flgA (KIH87_03695): flagellar basal body P-ring formation protein FlgA [K02386]
  flgA (KIH87_12850): flagellar basal body P-ring formation protein FlgA [K02386]
  flgB (KIH87_03710): flagellar basal body rod protein FlgB [K02387]
  KIH87_12835: hypothetical protein [K02387]
  flgC (KIH87_03715): flagellar basal body rod protein FlgC [K02388]
  KIH87_12830: hypothetical protein [K02388]
  KIH87_03720: flagellar biosynthesis protein FlgD [K02389]
  KIH87_12790: flagellar hook capping protein [K02389]
  flgE (KIH87_03725): flagellar hook protein FlgE [K02390]
  flgF (KIH87_12785): flagellar basal-body rod protein FlgF [K02390]
  flgF (KIH87_03730): flagellar basal-body rod protein FlgF [K02391]
  KIH87_12860: flagellar hook basal-body protein [K02391]
  flgG (KIH87_03735): flagellar basal-body rod protein FlgG [K02392]
  flgG (KIH87_12855): flagellar basal-body rod protein FlgG [K02392]
  flgH (KIH87_03740): flagellar basal body L-ring protein FlgH [K02393]
  KIH87_12845: flagellar basal body L-ring protein FlgH [K02393]
  KIH87_03745: flagellar basal body P-ring protein FlgI [K02394]
  KIH87_12840: flagellar basal body P-ring protein FlgI [K02394]
  flgJ (KIH87_03750): flagellar assembly peptidoglycan hydrolase FlgJ [K02395]
  flgK (KIH87_03755): flagellar hook-associated protein FlgK [K02396]
  flgL (KIH87_03760): flagellar hook-associated protein FlgL [K02397]
  KIH87_03680: LPP20 family lipoprotein [K09860]
  KIH87_17795: sel1 repeat family protein [K21217]
  KIH87_14620: OmpA family protein [K21218]
  KIH87_03780: flagellin FliC [K02406]
  KIH87_03785: flagellin FliC [K02406]
  KIH87_03790: flagellin FliC [K02406]
  KIH87_03795: flagellin FliC [K02406]
  KIH87_15995: flagellin [K02406]
  fliD (KIH87_03805): flagellar filament capping protein FliD [K02407]
  fliS (KIH87_03810): flagellar export chaperone FliS [K02422]
  pomA (KIH87_12500): flagellar motor protein PomA [K02556]
  KIH87_12495: flagellar motor protein MotB [K02557]
  flgM (KIH87_03690): flagellar biosynthesis anti-sigma factor FlgM [K02398]
  KIH87_03685: flagellar protein FlgN [K02399]
  rpoD (KIH87_15345): RNA polymerase sigma factor RpoD [K03086]
  KIH87_15985: sigma-54-dependent Fis family transcriptional regulator [K10941]
  KIH87_17585: RNA polymerase factor sigma-54 [K03092]
  KIH87_15975: sigma-54-dependent Fis family transcriptional regulator [K10943]
  KIH87_12760: sigma-70 family RNA polymerase sigma factor [K02405]
  KIH87_15880: RNA polymerase sigma factor FliA [K02405]

The pathway described above: Flagellar assembly - Paraneptunicella aestuarii
KEGG pathway paew02040
Class: Cellular Processes > Cell motility
